EMBL GEMs Halomonas aestuarii Hb3: NAD Metabolism
Organism: Halomonas aestuarii Hb3
5 reactions and 2 genes.
The model file names no subsystems; reactions are grouped by the subsystem or pathway that their identifiers have in BiGG, VMH, KEGG or MetaCyc, so a group may be only a fragment of its pathway.

1. Nicotinate-mononucleotide adenylyltransferase, EC 6.3.5.1
   ATP + Deamino-NAD+ + L-Glutamine + H2O -> AMP + L-Glutamate + H+ + NAD+ + Diphosphate  (cytosol)
   Genes: WP_071944002.1

2. Nicotinamide ribonucleotide phosphohydrolase, EC 3.1.3.5
   H2O + NMN -> Phosphate + N Ribosylnicotinamide C11H15N2O5  (cytosol)
   Genes: WP_071945123.1

3. Purine nucleoside phosphorylase, EC 2.4.2.1
   Phosphate + N Ribosylnicotinamide C11H15N2O5 <-> H+ + Nicotinamide + Alpha-D-Ribose 1-phosphate  (cytosol)

4. Nucleotide phosphatase, EC 2.4.2.1
   H+ + Nicotinate + Alpha-D-Ribose 1-phosphate -> Phosphate + Nicotinate D-ribonucleoside  (cytosol)

5. Nicotinate D-ribonucleotide synthase (ATP), EC 2.7.1.173
   ATP + Nicotinate D-ribonucleoside -> ADP + H+ + Nicotinate D-ribonucleotide  (cytosol)
   Genes: WP_071945123.1